Pathway: Pyruvate metabolism - Microbacterium terricola
KEGG pathway mtec00620
Organism: Microbacterium terricola (Prokaryotes > Bacteria > Actinomycetota > Microbacterium)
Genes are placed on KEGG's reference pathway by orthology. The organism may not use every step.
Class: Metabolism > Carbohydrate metabolism

## Pyruvate oxidation, pyruvate => acetyl-CoA (module M00307, complete in this genome)
Step 1: Pyruvate + Thiamin diphosphate => 2-(alpha-Hydroxyethyl)thiamine diphosphate. Pyruvate + Thiamin diphosphate <=> 2-(alpha-Hydroxyethyl)thiamine diphosphate + CO2 (R00014, EC 1.2.4.1). Catalysed by pyruvate dehydrogenase E1 component: aceE (OAU46_07860).
Step 2: 2-(alpha-Hydroxyethyl)thiamine diphosphate + Enzyme N6-(lipoyl)lysine <=> [Dihydrolipoyllysine-residue acetyltransferase] S-acetyldihydrolipoyllysine + Thiamin diphosphate (R03270, EC 1.2.4.1). Catalysed by pyruvate dehydrogenase E1 component: aceE.
Step 3: [Dihydrolipoyllysine-residue acetyltransferase] S-acetyldihydrolipoyllysine <=> Acetyl-CoA + Enzyme N6-(dihydrolipoyl)lysine. Acetyl-CoA + Enzyme N6-(dihydrolipoyl)lysine <=> CoA + [Dihydrolipoyllysine-residue acetyltransferase] S-acetyldihydrolipoyllysine (R02569, EC 2.3.1.12). Catalysed by pyruvate dehydrogenase E2 component (dihydrolipoyllysine-residue acetyltransferase): sucB (OAU46_07945).
  Alternative to steps 1-3: Pyruvate => Acetyl-CoA. Pyruvate + CoA + NAD+ <=> Acetyl-CoA + CO2 + NADH + H+ (R00209, EC 1.2.1.104). Catalysed by pyruvate dehydrogenase E1 component: aceE; dihydrolipoyl dehydrogenase: lpdA (OAU46_07950), lpdA (OAU46_09455); pyruvate dehydrogenase E2 component (dihydrolipoyllysine-residue acetyltransferase): sucB.
Step 4: Enzyme N6-(dihydrolipoyl)lysine <=> Enzyme N6-(lipoyl)lysine. Enzyme N6-(dihydrolipoyl)lysine + NAD+ <=> Enzyme N6-(lipoyl)lysine + NADH + H+ (R07618, EC 1.8.1.4). Catalysed by dihydrolipoyl dehydrogenase: lpdA.

## Phosphate acetyltransferase-acetate kinase pathway, acetyl-CoA => acetate (module M00579, complete in this genome)
Step 1: Acetyl-CoA <=> Acetyl phosphate. Acetyl-CoA + Orthophosphate <=> CoA + Acetyl phosphate (R00230, EC 2.3.1.8). Catalysed by phosphate acetyltransferase: pta (OAU46_04225).
Step 2: Acetyl phosphate <=> Acetate. ATP + Acetate <=> ADP + Acetyl phosphate (R00315, EC 2.7.2.1). Catalysed by acetate kinase: OAU46_04230.

## CAM (Crassulacean acid metabolism), dark (module M00168, complete in this genome)
Step 1: Phosphoenolpyruvate + CO2 => Oxaloacetate. Orthophosphate + Oxaloacetate <=> H2O + Phosphoenolpyruvate + CO2 (R00345, EC 4.1.1.31). Catalysed by phosphoenolpyruvate carboxylase: OAU46_05720.
Step 2: Oxaloacetate <=> (S)-Malate. (S)-Malate + NAD+ <=> Oxaloacetate + NADH + H+ (R00342, EC 1.1.1.37). Catalysed by malate dehydrogenase: OAU46_13785.

## Further reactions
  Phosphoenolpyruvate => Pyruvate. ATP + Pyruvate <=> ADP + Phosphoenolpyruvate (R00200, EC 2.7.1.40). Catalysed by pyruvate kinase: pyk (OAU46_08530).
  Acetyl phosphate => Acetate. Acetyl phosphate + H2O <=> Acetate + Orthophosphate (R00317, EC 3.6.1.7). Catalysed by acylphosphatase: OAU46_03625.
  Acetate <=> Acetyl adenylate. ATP + Acetate <=> Diphosphate + Acetyl adenylate (R00316, EC 6.2.1.1). Catalysed by acetyl-CoA synthetase: acs (OAU46_04340).
  Acetyl adenylate <=> Acetyl-CoA. Acetyl adenylate + CoA <=> AMP + Acetyl-CoA (R00236, EC 6.2.1.1). Catalysed by acetyl-CoA synthetase: acs.
  Acetyl-CoA => Acetoacetyl-CoA. 2 Acetyl-CoA <=> CoA + Acetoacetyl-CoA (R00238, EC 2.3.1.9). Catalysed by acetyl-CoA C-acetyltransferase: OAU46_06605, OAU46_11865.
  Acetyl-CoA => (S)-Malate. (S)-Malate + CoA <=> Acetyl-CoA + H2O + Glyoxylate (R00472, EC 2.3.3.9). Catalysed by malate synthase: aceB (OAU46_03520).
  Pyruvate => Oxaloacetate. ATP + Pyruvate + HCO3- <=> ADP + Orthophosphate + Oxaloacetate (R00344, EC 6.4.1.1). Catalysed by pyruvate carboxylase: OAU46_09415.
  Acetyl-CoA => Malonyl-CoA. ATP + Acetyl-CoA + HCO3- <=> ADP + Orthophosphate + Malonyl-CoA (R00742, EC 6.4.1.2). Catalysed by acetyl-CoA/propionyl-CoA/long-chain acyl-CoA carboxylase, biotin carboxylase, biotin carboxyl carrier protein: OAU46_11230.
  Acetyl-CoA => alpha-Isopropylmalate. alpha-Isopropylmalate + CoA <=> Acetyl-CoA + 3-Methyl-2-oxobutanoic acid + H2O (R01213, EC 2.3.3.13). Catalysed by 2-isopropylmalate synthase: leuA (OAU46_07735).
  Phosphoenolpyruvate => Pyruvate. Nucleoside triphosphate + Pyruvate <=> NDP + Phosphoenolpyruvate (R02320, EC 2.7.1.40). Catalysed by pyruvate kinase: pyk.
  Oxaloacetate <=> Phosphoenolpyruvate. GTP + Oxaloacetate <=> GDP + Phosphoenolpyruvate + CO2 (R00431, EC 4.1.1.32). Catalysed by phosphoenolpyruvate carboxykinase (GTP): OAU46_11510, OAU46_13370.
  Oxaloacetate <=> Phosphoenolpyruvate. ITP + Oxaloacetate <=> IDP + Phosphoenolpyruvate + CO2 (R00726, EC 4.1.1.32). Catalysed by phosphoenolpyruvate carboxykinase (GTP): OAU46_11510, OAU46_13370.
  (S)-Malate <=> Fumarate. (S)-Malate <=> Fumarate + H2O (R01082, EC 4.2.1.2). Catalysed by fumarate hydratase, class II: OAU46_05870.
  (S)-Malate <=> Oxaloacetate. (S)-Malate + FAD <=> Oxaloacetate + FADH2 (R01257, EC 1.1.5.4). Catalysed by malate dehydrogenase (quinone): OAU46_04270.
  (S)-Lactate => Pyruvate. (S)-Lactate + 2 Ferricytochrome c <=> Pyruvate + 2 Ferrocytochrome c + 2 H+ (R00196, EC 1.1.2.3). Catalysed by L-lactate dehydrogenase (cytochrome): OAU46_04305.
  (S)-Lactate <=> Pyruvate. (S)-Lactate + NAD+ <=> Pyruvate + NADH + H+ (R00703, EC 1.1.1.27). Catalysed by L-lactate dehydrogenase: OAU46_13425.
  Acetaldehyde <=> Acetate. Acetaldehyde + NAD+ + H2O <=> Acetate + NADH + H+ (R00710, EC 1.2.1.3). Catalysed by aldehyde dehydrogenase (NAD+): OAU46_10245.

## Compounds on the reference map, across all species
Pyruvate; Acetyl-CoA; Acetate; Oxaloacetate; Succinate; Formate; Thiamin diphosphate; Phosphoenolpyruvate; Malonyl-CoA; Acetaldehyde; Fumarate; (S)-Malate; (S)-Lactate; Acetyl phosphate; (R)-Lactate; Acetoacetyl-CoA; (S)-Lactaldehyde; Ethanol; Methylglyoxal; (R)-Lactaldehyde; (R)-2-Hydroxybutane-1,2,4-tricarboxylate; (R)-2-Ethylmalate; alpha-Isopropylmalate; Acetylenedicarboxylate; (R)-S-Lactoylglutathione; 2-Hydroxyethylenedicarboxylate; 2-(alpha-Hydroxyethyl)thiamine diphosphate; Acetyl adenylate; 2-Propylmalate; Enzyme N6-(lipoyl)lysine; Enzyme N6-(dihydrolipoyl)lysine; [Dihydrolipoyllysine-residue acetyltransferase] S-acetyldihydrolipoyllysine

## Modules complete in this genome
  Phosphate acetyltransferase-acetate kinase pathway, acetyl-CoA => acetate (M00579)
  CAM (Crassulacean acid metabolism), dark (M00168)
  Pyruvate oxidation, pyruvate => acetyl-CoA (M00307)

## Related pathways
  Glycolysis / Gluconeogenesis; Citrate cycle (TCA cycle); Fatty acid biosynthesis; Alanine, aspartate and glutamate metabolism; Glycine, serine and threonine metabolism; Valine, leucine and isoleucine biosynthesis; Lysine biosynthesis; Glyoxylate and dicarboxylate metabolism; Propanoate metabolism; Butanoate metabolism; Nicotinate and nicotinamide metabolism
